Protein modification > glycosylation > N-linked glycosylation > oligosaccharyl transferase (OST) complex > component OST2
Daucus carota, MapMan bin assignment (PLAZA 5.0)

Identifier: 18.1.1.5.2
Parent bin: Protein modification > glycosylation > N-linked glycosylation > oligosaccharyl transferase (OST) complex

Genes assigned to this bin (1):
- DCAR_008222
